# Cell division > cell cycle organisation > chromosome segregation > centromere assembly and maintenance > chromosome passenger complex (CPC) > component INCENP/WYRD

Organism: Physcomitrium patens
Source: MapMan bin assignment (MapMan store resource 542)

Genes assigned to this bin (1):
- pp3c1_42830v3.1

Identifier: 13.2.3.2.1.2
Parent bin: Cell division > cell cycle organisation > chromosome segregation > centromere assembly and maintenance > chromosome passenger complex (CPC)
